Organism: Georgenia satyanarayanai. Proteins placed by automatic annotation (unreviewed entries).

Sub-pathway: 2-oxobutanoate from L-threonine
Step 1 of 1: threonine ammonia-lyase (EC 4.3.1.19). Genes: SAMN05216184_10232 (A0A2Y9AA29)
  L-threonine = 2-oxobutanoate + NH4(+) [RHEA:22108]

Sub-pathway: 2-oxobutanoate from pyruvate
Step 1 of 3: (R)-citramalate synthase (EC 2.3.3.21). Genes: SAMN05216184_11819 (A0A2Y9APY7)
  pyruvate + acetyl-CoA + H2O = (3R)-citramalate + CoA + H(+) [RHEA:19045]

Sub-pathway: L-isoleucine from 2-oxobutanoate
Step 1 of 4: acetolactate synthase (EC 2.2.1.6). Genes: SAMN05216184_11811 (A0A2Y9APP3), SAMN05216184_11812 (A0A2Y9C0M9)
  2 pyruvate + H(+) = (2S)-2-acetolactate + CO2 [RHEA:25249]
Step 2 of 4: ketol-acid reductoisomerase (NADP(+)) (EC 1.1.1.86); ketol-acid reductoisomerase [NAD(P)(+)] (EC 1.1.1.383). Genes: ilvC (SAMN05216184_11813, A0A2Y9C7R0)
  (2R)-2,3-dihydroxy-3-methylbutanoate + NADP(+) = (2S)-2-acetolactate + NADPH + H(+) [RHEA:22068]
  (2R,3R)-2,3-dihydroxy-3-methylpentanoate + NADP(+) = (S)-2-ethyl-2-hydroxy-3-oxobutanoate + NADPH + H(+) [RHEA:13493]
Step 3 of 4: dihydroxy-acid dehydratase (EC 4.2.1.9). Genes: ilvD (SAMN05216184_1188, A0A2Y9AT14)
  (2R,3R)-2,3-dihydroxy-3-methylpentanoate = (S)-3-methyl-2-oxopentanoate + H2O [RHEA:27694]
  (2R)-2,3-dihydroxy-3-methylbutanoate = 3-methyl-2-oxobutanoate + H2O [RHEA:24809]
Step 4 of 4: branched-chain-amino-acid transaminase (EC 2.6.1.42). Genes: SAMN05216184_11818 (A0A2Y9AWK9)
  L-valine + 2-oxoglutarate = 3-methyl-2-oxobutanoate + L-glutamate [RHEA:24813]
  L-isoleucine + 2-oxoglutarate = (S)-3-methyl-2-oxopentanoate + L-glutamate [RHEA:24801]
  L-leucine + 2-oxoglutarate = 4-methyl-2-oxopentanoate + L-glutamate [RHEA:18321]

Pathway: L-isoleucine biosynthesis (amino-acid biosynthesis) in Georgenia satyanarayanai.
